Pathway: Fructose and mannose metabolism - Flavobacterium soyae
KEGG pathway fsf00051
Organism: Flavobacterium soyae (Prokaryotes > Bacteria > Bacteroidota > Flavobacterium)
Projected from a reference pathway through KEGG orthologs, so not all of it need apply to this organism.
Only part of this genome's gene assignments is listed here.
Class: Metabolism > Carbohydrate metabolism

## GDP-Man biosynthesis, Fru-6P => GDP-Man (module M01000, complete in this genome)
1. D-Fructose 6-phosphate <=> D-Mannose 6-phosphate. Reaction R00772.
2. D-Mannose 6-phosphate <=> D-Mannose 1-phosphate (R01818, EC 5.4.2.8). Catalysed by phosphomannomutase: glmM (AABD74_19155).
3. D-Mannose 1-phosphate => GDP-mannose. GTP + D-Mannose 1-phosphate <=> Diphosphate + GDP-mannose (R00885, EC 2.7.7.13). Catalysed by mannose-1-phosphate guanylyltransferase: AABD74_01785, AABD74_19775.

## Further reactions
  GDP-mannose => GDP-4-dehydro-6-deoxy-D-mannose. GDP-mannose <=> GDP-4-dehydro-6-deoxy-D-mannose + H2O (R00888, EC 4.2.1.47). Catalysed by GDPmannose 4,6-dehydratase: gmd (AABD74_19765).
  D-Fructose 6-phosphate => D-Fructose 1,6-bisphosphate. ATP + D-Fructose 6-phosphate <=> ADP + D-Fructose 1,6-bisphosphate (R00756, EC 2.7.1.11). Catalysed by 6-phosphofructokinase 1: pfkA (AABD74_19570).
  D-Fructose 1,6-bisphosphate => D-Fructose 6-phosphate. D-Fructose 1,6-bisphosphate + H2O <=> D-Fructose 6-phosphate + Orthophosphate (R00762, EC 3.1.3.11). Catalysed by fructose-1,6-bisphosphatase I: fbp (AABD74_02690).
  D-Fructose 1,6-bisphosphate <=> D-Glyceraldehyde 3-phosphate. D-Fructose 1,6-bisphosphate <=> Glycerone phosphate + D-Glyceraldehyde 3-phosphate (R01068, EC 4.1.2.13). Catalysed by fructose-bisphosphate aldolase, class II: fbaA (AABD74_07115).
  D-Glyceraldehyde 3-phosphate <=> Glycerone phosphate (R01015, EC 5.3.1.1). Catalysed by triosephosphate isomerase (TIM): tpiA (AABD74_13515).
  D-Fructose 1-phosphate <=> Glycerone phosphate + D-Glyceraldehyde (R02568, EC 4.1.2.13). Catalysed by fructose-bisphosphate aldolase, class II: fbaA.
  1,4-beta-D-Mannan => D-Mannose. 1,4-beta-D-Mannan + (n-1) H2O <=> n D-Mannose (R01332, EC 3.2.1.78). Catalysed by mannan endo-1,4-beta-mannosidase: AABD74_21660.
  L-Rhamnose <=> L-Rhamnulose (R02437, EC 5.3.1.14). Catalysed by L-rhamnose isomerase / sugar isomerase: AABD74_18135.
  alpha-D-Glucose <=> D-Fructose (R00878, EC 5.3.1.5). Catalysed by xylose isomerase: xylA (AABD74_10340).
  D-Allose 6-phosphate <=> D-Allulose 6-phosphate (R09030, EC 5.3.1.6). Catalysed by ribose 5-phosphate isomerase B: rpiB (AABD74_04960).

## Modules complete in this genome
  GDP-Man biosynthesis, Fru-6P => GDP-Man (M01000)
